Phospholipid metabolism in Paenibacillus whitsoniae

Class: Lipid metabolism. Proteins placed by automatic annotation (unreviewed entries).

Member: acyl phosphate:glycerol-3-phosphate acyltransferase (EC 2.3.1.275). Genes: plsY (EJQ19_07365, A0A3S0CC60)
  an acyl phosphate + sn-glycerol 3-phosphate = a 1-acyl-sn-glycero-3-phosphate + phosphate [RHEA:34075]
Member: phosphate acyltransferase (EC 2.3.1.274). Genes: plsX (EJQ19_16210, A0A430JC82)
  a fatty acyl-[ACP] + phosphate = an acyl phosphate + holo-[ACP] [RHEA:42292]
